# Biosynthesis of unsaturated fatty acids - Aquicella siphonis
KEGG pathway asip01040
Organism: Aquicella siphonis (Prokaryotes > Bacteria > other Gammaproteobacteria > Aquicella)
Projected from a reference pathway through KEGG orthologs, so not all of it need apply to this organism.
Class: Metabolism > Lipid metabolism

[Reactions]
Palmitoyl-CoA => Hexadecanoic acid. Palmitoyl-CoA + H2O <=> CoA + Hexadecanoic acid (R01274, EC 3.1.2.2, 3.1.2.-). Catalysed by acyl-CoA thioesterase I: tesA (AQUSIP_24700); acyl-CoA thioesterase: AQUSIP_11080.
Stearoyl-CoA => Oleoyl-CoA. Stearoyl-CoA + 2 Ferrocytochrome b5 + Oxygen + 2 H+ <=> Oleoyl-CoA + 2 Ferricytochrome b5 + 2 H2O (R02222, EC 1.14.19.1). Catalysed by stearoyl-CoA desaturase (Delta-9 desaturase): AQUSIP_01670, AQUSIP_21640.
Palmitoyl-CoA => Palmitoleoyl-CoA. Palmitoyl-CoA + 2 Ferrocytochrome b5 + Oxygen + 2 H+ <=> Palmitoleoyl-CoA + 2 Ferricytochrome b5 + 2 H2O (R12173, EC 1.14.19.1). Catalysed by stearoyl-CoA desaturase (Delta-9 desaturase): AQUSIP_01670, AQUSIP_21640.
